Pyruvate to Cytochrome bd Terminal Oxidase Electron Transfer (SMP0511187)

Organism: Bacteroides intestinalis
Category: Metabolite Pathway / Metabolic
Propagated by homology from SMP0122251

Description
The reaction of pyruvate to cytochrome bd terminal oxidase electron transfer starts with 2 pyruvate and 2 water molecules reacting in a pyruvate oxidase resulting in the release of 4 electrons into the inner membrane, and releasing 2 carbon dioxide molecules , 2 acetate and 4 hydrogen ion into the cytosol. 2 ubiquinone,4 hydrogen ion and 4 electron ion react resulting in the release of 2 ubiquinol . The 2 ubiquinol in turn release 4 hydrogen ions into the periplasmic space through a cytochrome bd-I terminal oxidase and releasing 4 electrons through the enzyme. Oxygen and 4 hydrogen ion reacts with the 4 electrons resulting in 2 water molecules.

Compounds and other labels in the diagram
Acetic acid; Carbon dioxide; Electron; Hydrogen Ion; Oxygen; Pyruvic acid; Ubiquinol-0; Ubiquinone-0; Water